EMBL GEMs Tropicibacter naphthalenivorans DSM 19561: Transport
Organism: Tropicibacter naphthalenivorans DSM 19561
61 reactions and 61 genes.
The model file names no subsystems; reactions are grouped by the subsystem or pathway that their identifiers have in BiGG, VMH, KEGG or MetaCyc, so a group may be only a fragment of its pathway.

- 3'-AMP [extracellular space] + H+ [extracellular space] <=> H+ [cytosol] + 3'-AMP [cytosol]. 3  AMP transport inout via proton symport, no gene assigned.
- 3'-cmp [extracellular space] + H+ [extracellular space] <=> H+ [cytosol] + 3'-cmp [cytosol]. 3  CMP transport in via proton symport, no gene assigned.
- 3'-GMP [extracellular space] + H+ [extracellular space] <=> H+ [cytosol] + 3'-GMP [cytosol]. Guanosine 3  phsophate transport inout via proton symport, no gene assigned.
- 3'-UMP [extracellular space] + H+ [extracellular space] <=> H+ [cytosol] + 3'-UMP [cytosol]. 3  UMP transport in via proton symport, no gene assigned.
- L Arabinitol [extracellular space] <=> L Arabinitol [cytosol]. L arabinitol transport via passive diffusion, no gene assigned.
- L-Asparagine [extracellular space] + H+ [extracellular space] <=> L-Asparagine [cytosol] + H+ [cytosol]. L asparagine reversible transport via proton symport, no gene assigned.
- ATP [cytosol] + Cadmium [cytosol] + H2O [cytosol] => ADP [cytosol] + H+ [cytosol] + Phosphate [cytosol] + Cadmium [extracellular space]. Cadmium transport out via ABC system (EC 3.6.3.46), encoded by WP_058249042.1.
- Cadmium [cytosol] + H+ [extracellular space] + Potassium [extracellular space] => H+ [cytosol] + Potassium [cytosol] + Cadmium [extracellular space]. Cadminum transport out via antiport, encoded by WP_058247160.1.
- ATP [cytosol] + H2O [cytosol] + Choline sulfate [extracellular space] => ADP [cytosol] + H+ [cytosol] + Phosphate [cytosol] + Choline sulfate [cytosol]. Choline sulfate transport in via ABC system, no gene assigned.
- ATP [cytosol] + Cu2+ [cytosol] + H2O [cytosol] => ADP [cytosol] + H+ [cytosol] + Phosphate [cytosol] + Cu2+ [extracellular space]. Copper export via ATPase (EC 3.6.3.4), encoded by WP_058249061.1.
- H+ [extracellular space] + Dextrin [extracellular space] => H+ [cytosol] + Dextrin [cytosol]. Dextrin transport in via proton symport, no gene assigned.
- ATP [cytosol] + H2O [cytosol] + Cys-Gly [extracellular space] => ADP [cytosol] + Cys-Gly [cytosol] + H+ [cytosol] + Phosphate [cytosol]. Dipeptide transport via ABC system  cgly, encoded by WP_058245730.1 and WP_058246627.1 and WP_058246842.1 and WP_083499788.1.
- 1-deoxy-D-xylulose [extracellular space] <=> 1-deoxy-D-xylulose [periplasm]. 1-deoxy-d-xyluose transport, no gene assigned.
- Phosphoenolpyruvate [cytosol] + D-Fructose [extracellular space] => D-Fructose 1-phosphate [cytosol] + Pyruvate [cytosol]. D-fructose transport via PEP:Pyr PTS, encoded by WP_058247899.1.
- D-Galactonate [extracellular space] + H+ [extracellular space] <=> D-Galactonate [cytosol] + H+ [cytosol]. D-galactonate transport via proton symport, reversible, no gene assigned.
- H+ [extracellular space] + D Galactarate [extracellular space] => H+ [cytosol] + D Galactarate [cytosol]. Galactarate transport in via proton symport, no gene assigned.
- D-Galactose [extracellular space] + H+ [extracellular space] => D-Galactose [cytosol] + H+ [cytosol]. D galactose transport in via proton symport, no gene assigned.
- Phosphoenolpyruvate [cytosol] + Galactitol [extracellular space] => Galactitol 1-phosphate [cytosol] + Pyruvate [cytosol]. Galactitol transport via PEP:Pyr PTS, no gene assigned.
- ATP [cytosol] + H2O [cytosol] + D-Glucose [extracellular space] => ADP [cytosol] + D-Glucose [cytosol] + H+ [cytosol] + Phosphate [cytosol]. D-glucose transport via ABC system (EC 3.6.3.17), encoded by WP_058248975.1 and WP_058249128.1 and WP_058249177.1.
- ATP [cytosol] + H2O [cytosol] + L-Glutamate [extracellular space] => ADP [cytosol] + L-Glutamate [cytosol] + H+ [cytosol] + Phosphate [cytosol]. L-glutamate transport via ABC system (EC 3.6.3.21), encoded by WP_058247620.1 and WP_083499949.1.
- ATP [cytosol] + H2O [cytosol] + Beta-1,3/1,4-glucan (Barley, n=6, Glc beta1->3,4 Glc) [extracellular space] => ADP [cytosol] + H+ [cytosol] + Phosphate [cytosol] + Beta-1,3/1,4-glucan (Barley, n=6, Glc beta1->3,4 Glc) [cytosol]. Glucan transport via ATP transporter, no gene assigned.
- ATP [cytosol] + H2O [cytosol] + Beta-1,3/1,4-glucan (Barley, n=4, Glc beta1->3,4 Glc) [extracellular space] => ADP [cytosol] + H+ [cytosol] + Phosphate [cytosol] + Beta-1,3/1,4-glucan (Barley, n=4, Glc beta1->3,4 Glc) [cytosol]. Glucan transport via ATP transporter, no gene assigned.
- ATP [cytosol] + H2O [cytosol] + Glycine [periplasm] => ADP [cytosol] + Glycine [cytosol] + H+ [cytosol] + Phosphate [cytosol]. Glycine transport via ABC system, encoded by (WP_058249548.1 and WP_058249549.1 and WP_058249550.1 and WP_058249551.1) or (WP_058246974.1 and WP_058247135.1 and WP_058247137.1 and WP_083499798.1 and WP_083499814.1).
- Glycine betaine [extracellular space] + H+ [extracellular space] <=> Glycine betaine [cytosol] + H+ [cytosol]. Glycine betaine transport via proton symport, reversible, no gene assigned.
- ATP [cytosol] + H2O [cytosol] + Glycerol 3-phosphate [extracellular space] => ADP [cytosol] + Glycerol 3-phosphate [cytosol] + H+ [cytosol] + Phosphate [cytosol]. Sn-Glycerol 3-phosphate transport via ABC system (EC 3.6.3.20), encoded by WP_058249112.1 and WP_058249113.1 and WP_058249114.1 and WP_058249177.1.
- Carbonic acid [extracellular space] <=> Carbonic acid [cytosol]. H2CO3TP, no gene assigned.
- H+ [periplasm] + Hexadecanoate (n-C16:0) [periplasm] => H+ [cytosol] + Hexadecanoate (n-C16:0) [cytosol]. Hexadecanoate transport via proton symport, encoded by WP_058247310.1.
- H+ [extracellular space] + L-Histidine [extracellular space] <=> H+ [cytosol] + L-Histidine [cytosol]. L histidine reversible transport via proton symport, encoded by WP_058246288.1.
- Indole 3 acetaldehyde [cytosol] <=> Indole 3 acetaldehyde [extracellular space]. Indoleacetaldehyde transport  extracellular, no gene assigned.
- H+ [extracellular space] + Myo-Inositol [extracellular space] <=> H+ [cytosol] + Myo-Inositol [cytosol]. Inositol transport in via proton symport, no gene assigned.
- ATP [cytosol] + H2O [cytosol] + Laminaribiose [extracellular space] => ADP [cytosol] + H+ [cytosol] + Phosphate [cytosol] + Laminaribiose [cytosol]. Laminoribiose transport via ABC-transporter, no gene assigned.
- L-Lysine [cytosol] + H+ [extracellular space] => H+ [cytosol] + L-Lysine [extracellular space]. L lysine transport out via proton antiport reversible, encoded by WP_058245817.1.
- ATP [cytosol] + H2O [cytosol] + Maltose [extracellular space] => ADP [cytosol] + H+ [cytosol] + Maltose [cytosol] + Phosphate [cytosol]. Maltose transport via ABC system (EC 3.6.3.19), encoded by WP_058248975.1 and WP_058249128.1 and WP_058249177.1.
- ATP [cytosol] + H2O [cytosol] + Maltoheptaose [extracellular space] => ADP [cytosol] + H+ [cytosol] + Maltoheptaose [cytosol] + Phosphate [cytosol]. MALTHPabc, encoded by WP_058248975.1 and WP_058249128.1 and WP_058249177.1.
- H+ [extracellular space] + D-Mannose 1-phosphate [extracellular space] <=> H+ [cytosol] + D-Mannose 1-phosphate [cytosol]. MAN1P transport inout via proton symport, no gene assigned.
- Magnesium [extracellular space] => Magnesium [cytosol]. Magnesium transport in/out via permease (no H+), encoded by WP_058246453.1 or WP_058247718.1.
- ATP [cytosol] + H2O [cytosol] + Mn2+ [extracellular space] => ADP [cytosol] + H+ [cytosol] + Mn2+ [cytosol] + Phosphate [cytosol]. Manganese transport via ABC system (EC 3.6.3.35), encoded by WP_058247513.1 and WP_058247514.1 and WP_058247515.1 and WP_083499833.1.
- 3 H+ [cytosol] + H2O [cytosol] + NADPH [cytosol] + CO2 [periplasm] + Plastoquinone [periplasm] => Bicarbonate [cytosol] + NADP+ [cytosol] + 3 H+ [periplasm] + Plastoquinol [periplasm]. Active co2 transporter facilitator (periplasm), no gene assigned.
- H+ [periplasm] + Ammonium [periplasm] => H+ [cytosol] + Ammonium [cytosol]. Ammonia ireversible transport (periplasm), encoded by WP_058247469.1 or WP_058249196.1.
- ATP [cytosol] + H2O [cytosol] + Nickel [extracellular space] => ADP [cytosol] + H+ [cytosol] + Nickel [cytosol] + Phosphate [cytosol]. Nickel transport via ABC system (EC 3.6.3.24), no gene assigned.
- H+ [extracellular space] + Nitrate [extracellular space] => H+ [cytosol] + Nitrate [cytosol]. Nitrate transport in via proton symport, no gene assigned.
- H+ [periplasm] + Undecaprenyl diphosphate galactose-rhamnose-mannose-abequose-acetyl [cytosol] => H+ [cytosol] + Undecaprenyl diphosphate galactose-rhamnose-mannose-abequose-acetyl [periplasm]. O-antigen unit (O5) translocase, no gene assigned.
- Undecaprenyl diphosphate galactose-rhamnose-mannose-abequose-acetyl [periplasm] => Undecaprenyl diphosphate galactose-rhamnose-mannose-abequose-acetyl [extracellular space]. O-antigen unit (O5) translocase, no gene assigned.
- Phthiocerol dimycocerosate A (Mtb) [cytosol] => Phthiocerol dimycocerosate A (Mtb) [extracellular space]. Pdima translocase, no gene assigned.
- ATP [cytosol] + H2O [cytosol] + Phosphate [extracellular space] => ADP [cytosol] + H+ [cytosol] + 2 Phosphate [cytosol]. Phosphate transport via ABC system (EC 3.6.3.27), encoded by WP_058246960.1.
- ATP [cytosol] + H2O [cytosol] + Putrescine [extracellular space] => ADP [cytosol] + H+ [cytosol] + Phosphate [cytosol] + Putrescine [cytosol]. Putrescine transport via ABC system (EC 3.6.3.31), encoded by WP_058248172.1 and WP_058248173.1 and WP_058248174.1 and WP_058248175.1.
- Putrescine [cytosol] + Agmatine [periplasm] <=> Agmatine [cytosol] + Putrescine [periplasm]. Agmatine/putrescine antiporter (periplasm), no gene assigned.
- ATP [cytosol] + H2O [cytosol] + D-Ribose [extracellular space] => ADP [cytosol] + H+ [cytosol] + Phosphate [cytosol] + D-Ribose [cytosol]. D-ribose transport via ABC system (EC 3.6.3.17), encoded by (WP_058248975.1 and WP_058249128.1 and WP_058249177.1) or (WP_058249118.1 and WP_058249119.1 and WP_058249120.1 and WP_058249178.1).
- ATP [cytosol] + H2O [cytosol] + L-Serine [periplasm] => ADP [cytosol] + H+ [cytosol] + Phosphate [cytosol] + L-Serine [cytosol]. L-serine transport via ABC system (periplasm), encoded by WP_058246974.1 and WP_058247135.1 and WP_058247137.1 and WP_083499798.1 and WP_083499814.1.
- H+ [extracellular space] + Sulfate [extracellular space] => H+ [cytosol] + Sulfate [cytosol]. Sulfate transport in via proton symport, encoded by WP_058245674.1 or WP_058246138.1.
- ATP [cytosol] + H2O [cytosol] + Sucrose [periplasm] => ADP [cytosol] + H+ [cytosol] + Phosphate [cytosol] + Sucrose [cytosol]. Sucrose ABC transporter (periplasm), encoded by WP_058246803.1 and WP_058246804.1 and WP_058246805.1 and WP_058249130.1.
- ATP [cytosol] + H2O [cytosol] + Sulfate [extracellular space] => ADP [cytosol] + H+ [cytosol] + Phosphate [cytosol] + Sulfate [cytosol]. Sulfate transport via ABC system (EC 3.6.3.25), encoded by WP_058245674.1.
- ATP [cytosol] + H2O [cytosol] + Thiamin [extracellular space] => ADP [cytosol] + H+ [cytosol] + Phosphate [cytosol] + Thiamin [cytosol]. Thiamine transport via ABC system, encoded by WP_058247578.1 and WP_058247579.1 and WP_058247580.1.
- ATP [cytosol] + H2O [cytosol] + Trehalose [extracellular space] => ADP [cytosol] + H+ [cytosol] + Phosphate [cytosol] + Trehalose [cytosol]. Trehalose  transport via ABC system, encoded by WP_058248975.1 and WP_058249128.1 and WP_058249177.1.
- Phosphoenolpyruvate [cytosol] + Trehalose [extracellular space] => Pyruvate [cytosol] + Alpha,alpha'-Trehalose 6-phosphate [cytosol]. Trehalose transport via PEP:Pyr PTS (EC 2.7.1.69), no gene assigned.
- ATP [cytosol] + H2O [cytosol] + Thiosulfate [extracellular space] => ADP [cytosol] + H+ [cytosol] + Phosphate [cytosol] + Thiosulfate [cytosol]. Thiosulfate transport via ABC system (EC 3.6.3.25), encoded by WP_058245674.1.
- H+ [extracellular space] + Xanthine [extracellular space] => H+ [cytosol] + Xanthine [cytosol]. Xanthine transport in via proton symport, encoded by WP_058249499.1.
- ATP [cytosol] + H2O [cytosol] + Xylotriose [extracellular space] => ADP [cytosol] + H+ [cytosol] + Phosphate [cytosol] + Xylotriose [cytosol]. Xylotriose ABC transport, no gene assigned.
- ATP [cytosol] + H2O [cytosol] + D-Xylose [extracellular space] => ADP [cytosol] + H+ [cytosol] + Phosphate [cytosol] + D-Xylose [cytosol]. D-xylose transport via ABC system, encoded by (WP_058248126.1 and WP_058249467.1 and WP_058249496.1) or (WP_058248753.1 and WP_058248754.1 and WP_058249249.1) or (WP_058248975.1 and WP_058249128.1 and WP_058249177.1).
- ATP [cytosol] + H2O [cytosol] + Xylobiose [extracellular space] => ADP [cytosol] + H+ [cytosol] + Phosphate [cytosol] + Xylobiose [cytosol]. Xylobiose ABC transport, no gene assigned.
- Zinc [cytosol] + H+ [extracellular space] + Potassium [extracellular space] => H+ [cytosol] + Potassium [cytosol] + Zinc [extracellular space]. Zinc transport out via antiport, encoded by WP_058247160.1.

Genes: WP_058249042.1, WP_058247160.1, WP_058249061.1, WP_058245730.1, WP_058246627.1, WP_058246842.1, WP_083499788.1, WP_058247899.1, WP_058248975.1, WP_058249128.1, WP_058249177.1, WP_058247620.1, WP_083499949.1, WP_058249548.1, WP_058249549.1, WP_058249550.1, WP_058249551.1, WP_058246974.1, WP_058247135.1, WP_058247137.1, WP_083499798.1, WP_083499814.1, WP_058249112.1, WP_058249113.1, WP_058249114.1, WP_058247310.1, WP_058246288.1, WP_058245817.1, WP_058246453.1, WP_058247718.1, WP_058247513.1, WP_058247514.1, WP_058247515.1, WP_083499833.1, WP_058247469.1, WP_058249196.1, WP_058246960.1, WP_058248172.1, WP_058248173.1, WP_058248174.1, WP_058248175.1, WP_058249118.1, WP_058249119.1, WP_058249120.1, WP_058249178.1, WP_058245674.1, WP_058246138.1, WP_058246803.1, WP_058246804.1, WP_058246805.1, WP_058249130.1, WP_058247578.1, WP_058247579.1, WP_058247580.1, WP_058249499.1, WP_058248126.1, WP_058249467.1, WP_058249496.1, WP_058248753.1, WP_058248754.1, WP_058249249.1